A KEGG organism pathway
Organism: Mycoplasmopsis columbinasalis (Prokaryotes > Bacteria > Mycoplasmatota > Mycoplasmopsis)
The steps and any description are KEGG's general ones. This genome's genes are matched to them by orthology.

Reactions
- 1-Acyl-sn-glycerol 3-phosphate => Phosphatidate. Phosphatidate + CoA <=> 1-Acyl-sn-glycerol 3-phosphate + Acyl-CoA (R02241, EC 2.3.1.51). Catalysed by 1-acyl-sn-glycerol-3-phosphate acyltransferase: plsC (NCTC10184_00359).
- Acyl phosphate + sn-Glycerol 3-phosphate => 1-Acyl-sn-glycerol 3-phosphate. Acyl phosphate + sn-Glycerol 3-phosphate <=> 1-Acyl-sn-glycerol 3-phosphate + Orthophosphate (R12241, EC 2.3.1.275). Catalysed by acyl phosphate:glycerol-3-phosphate acyltransferase: plsY (NCTC10184_00531).
- Acyl-[acyl-carrier protein] => Acyl phosphate. Acyl-[acyl-carrier protein] + Orthophosphate <=> Acyl phosphate + Acyl-carrier protein (R12240, EC 2.3.1.274). Catalysed by phosphate acyltransferase: plsX (NCTC10184_00286).

Name of this pathway: Glycerolipid metabolism - Mycoplasmopsis columbinasalis
KEGG pathway mcob00561
Class: Metabolism > Lipid metabolism
